Molybdopterin biosynthesis in Veillonella criceti

Class: Cofactor biosynthesis. Proteins placed by automatic annotation (unreviewed entries).

Member: molybdopterin molybdotransferase (EC 2.10.1.1). Genes: moeA_1 (NCTC12020_00716, A0A380NJ20), moeA_2 (NCTC12020_01639, A0A380NPA3)
  adenylyl-molybdopterin + molybdate = Mo-molybdopterin + AMP + H(+) [RHEA:35047]
Member: cyclic pyranopterin monophosphate synthase (EC 4.6.1.17). Genes: moaC (NCTC12020_01803, A0A380NPS3)
  (8S)-3',8-cyclo-7,8-dihydroguanosine 5'-triphosphate = cyclic pyranopterin phosphate + diphosphate [RHEA:49580]
Other members. Genes: moaB (NCTC12020_01885, A0A380NMP2)
